Pathway: Pantothenate and CoA biosynthesis - Streptococcus thermophilus MN-ZLW-002
KEGG pathway stw00770
Organism: Streptococcus thermophilus MN-ZLW-002 (Prokaryotes > Bacteria > Bacilli > Streptococcus)
Derived from the reference map by orthology, which does not show that the pathway is active here.
Class: Metabolism > Metabolism of cofactors and vitamins

## Coenzyme A biosynthesis, pantothenate => CoA (module M00120, complete in this genome)
Step 1: Pantothenate => D-4'-Phosphopantothenate. ATP + Pantothenate <=> ADP + D-4'-Phosphopantothenate (R03018, EC 2.7.1.33). Catalysed by type I pantothenate kinase: Y1U_C1054.
Step 2: D-4'-Phosphopantothenate => (R)-4'-Phosphopantothenoyl-L-cysteine. CTP + D-4'-Phosphopantothenate + L-Cysteine <=> CMP + Diphosphate + (R)-4'-Phosphopantothenoyl-L-cysteine (R04231, EC 6.3.2.5). Catalysed by phosphopantothenate---cysteine ligase (CTP): Y1U_C1068.
Step 3: (R)-4'-Phosphopantothenoyl-L-cysteine => Pantetheine 4'-phosphate. (R)-4'-Phosphopantothenoyl-L-cysteine <=> Pantetheine 4'-phosphate + CO2 (R03269, EC 4.1.1.36). Catalysed by phosphopantothenoylcysteine decarboxylase: Y1U_C1069.
Step 4: Pantetheine 4'-phosphate <=> Dephospho-CoA. ATP + Pantetheine 4'-phosphate <=> Diphosphate + Dephospho-CoA (R03035, EC 2.7.7.3). Catalysed by pantetheine-phosphate adenylyltransferase: Y1U_C1543.
Step 5: Dephospho-CoA => CoA. ATP + Dephospho-CoA <=> ADP + CoA (R00130, EC 2.7.1.24). Catalysed by dephospho-CoA kinase: Y1U_C0598.

## Further reactions
- 2-Dehydropantoate <=> (R)-Pantoate. (R)-Pantoate + NADP+ <=> 2-Dehydropantoate + NADPH + H+ (R02472, EC 1.1.1.169). Catalysed by 2-dehydropantoate 2-reductase: Y1U_C0086.
- L-Valine <=> 3-Methyl-2-oxobutanoic acid. L-Valine + 2-Oxoglutarate <=> 3-Methyl-2-oxobutanoic acid + L-Glutamate (R01214, EC 2.6.1.42). Catalysed by branched-chain amino acid aminotransferase: Y1U_C0567.
- CoA + Apo-[acyl-carrier protein] => Acyl-carrier protein + Adenosine 3',5'-bisphosphate. CoA + Apo-[acyl-carrier protein] <=> Adenosine 3',5'-bisphosphate + Acyl-carrier protein (R01625, EC 2.7.8.7). Catalysed by holo-[acyl-carrier protein] synthase: Y1U_C1617.
- Pyruvate => (S)-2-Acetolactate. (S)-2-Acetolactate + CO2 <=> 2 Pyruvate (R00226, EC 2.2.1.6). Catalysed by acetolactate synthase I/II/III large subunit: Y1U_C0958, Y1U_C1758; acetolactate synthase I/III small subunit: Y1U_C1757.
- (S)-2-Acetolactate => (R)-2,3-Dihydroxy-3-methylbutanoate. (R)-2,3-Dihydroxy-3-methylbutanoate + NADP+ <=> (S)-2-Acetolactate + NADPH + H+ (R04439, EC 1.1.1.86). Catalysed by ketol-acid reductoisomerase: Y1U_C1756.
- (R)-2,3-Dihydroxy-3-methylbutanoate => 3-Methyl-2-oxobutanoic acid. (R)-2,3-Dihydroxy-3-methylbutanoate <=> 3-Methyl-2-oxobutanoic acid + H2O (R04441, EC 4.2.1.9). Catalysed by dihydroxy-acid dehydratase: Y1U_C1499, Y1U_C1759.
- Pantetheine => Pantetheine 4'-phosphate. ATP + Pantetheine <=> ADP + Pantetheine 4'-phosphate (R02971, EC 2.7.1.33). Catalysed by type I pantothenate kinase: Y1U_C1054.
- N-((R)-Pantothenoyl)-L-cysteine => (R)-4'-Phosphopantothenoyl-L-cysteine. ATP + N-((R)-Pantothenoyl)-L-cysteine <=> ADP + (R)-4'-Phosphopantothenoyl-L-cysteine (R04391, EC 2.7.1.33). Catalysed by type I pantothenate kinase: Y1U_C1054.

## Modules complete in this genome
- Valine/isoleucine biosynthesis, pyruvate => valine / 2-oxobutanoate => isoleucine (M00019)
- Coenzyme A biosynthesis, pantothenate => CoA (M00120)
